Coenzyme A biosynthesis in Bradyrhizobium cajani

Class: Cofactor biosynthesis. Proteins placed by automatic annotation (unreviewed entries).

Sub-pathway: CoA from (R)-pantothenate
Step 1 of 5: pantothenate kinase (EC 2.7.1.33). Genes: coaA (GPL20_22275, A0A844TBT5)
  (R)-pantothenate + ATP = (R)-4'-phosphopantothenate + ADP + H(+) [RHEA:16373]
Step 3 of 5: phosphopantothenoylcysteine decarboxylase (EC 4.1.1.36); phosphopantothenate--cysteine ligase (CTP) (EC 6.3.2.5). Genes: coaBC (GPL20_30525, A0A844TG40)
  N-[(R)-4-phosphopantothenoyl]-L-cysteine + H(+) = (R)-4'-phosphopantetheine + CO2 [RHEA:16793]
  (R)-4'-phosphopantothenate + L-cysteine + CTP = N-[(R)-4-phosphopantothenoyl]-L-cysteine + CMP + diphosphate + H(+) [RHEA:19397]
Step 4 of 5: pantetheine-phosphate adenylyltransferase (EC 2.7.7.3). Genes: coaD (GPL20_22810, A0A844TMQ7)
  (R)-4'-phosphopantetheine + ATP + H(+) = 3'-dephospho-CoA + diphosphate [RHEA:19801]
Step 5 of 5: dephospho-CoA kinase (EC 2.7.1.24). Genes: coaE (GPL20_22190, A0A844TGH5)
  3'-dephospho-CoA + ATP = ADP + CoA + H(+) [RHEA:18245]
